One subsystem of AGORA2 Erysipelothrix rhusiopathiae ATCC 19414, a genome-scale metabolic model of Erysipelothrix rhusiopathiae ATCC 19414, version 2.01: 13 reactions and 9 genes.

1. L-aspartate oxidase, EC 1.4.3.16
   L-aspartate + Nicotinamide adenine dinucleotide => 2 proton + Iminoaspartate + Nicotinamide adenine dinucleotide - reduced  (cytosol)
   Genes: HMPREF0357_RS07755

2. L-aspartate:nad[c]P+ oxidoreductase (deaminating), EC 1.4.1.21
   L-aspartate + Nicotinamide adenine dinucleotide phosphate => 2 proton + Iminoaspartate + Nicotinamide adenine dinucleotide phosphate - reduced  (cytosol)
   Genes: HMPREF0357_RS07755

3. NAD Kinase, EC 2.7.1.23
   ATP + Nicotinamide adenine dinucleotide => ADP + proton + Nicotinamide adenine dinucleotide phosphate  (cytosol)
   Genes: HMPREF0357_RS03275

4. NAD kinase (dTTP), EC 2.7.1.23
   dTTP + Nicotinamide adenine dinucleotide => dTDP + proton + Nicotinamide adenine dinucleotide phosphate  (cytosol)
   Genes: HMPREF0357_RS03275

5. Purine-Nucleoside Phosphorylase, EC 2.4.2.-, 2.4.2.1
   hydrogenphosphate + N-Ribosylnicotinamide <=> proton + Nicotinamide + alpha-D-Ribose 1-phosphate  (cytosol)
   Genes: HMPREF0357_RS05285

6. nicotinamidase, EC 3.5.1.19
   Water + Nicotinamide => Nicotinate + Ammonium  (cytosol)
   Genes: HMPREF0357_RS06450

7. NAPRTase, EC 2.4.2.11
   proton + Nicotinate + 5-Phospho-alpha-D-ribose 1-diphosphate => Nicotinate D-ribonucleotide + Diphosphate  (cytosol)
   Genes: HMPREF0357_RS02700

8. Nicotinate-Nucleotide Adenylyltransferase, EC 2.7.7.1, 2.7.7.18
   ATP + proton + Nicotinate D-ribonucleotide => Deamino-NAD+ + Diphosphate  (cytosol)
   Genes: HMPREF0357_RS02355

9. NAD synthase (nh3), EC 6.3.1.5, 6.3.5.1
   ATP + Deamino-NAD+ + Ammonium => AMP + proton + Nicotinamide adenine dinucleotide + Diphosphate  (cytosol)
   Genes: HMPREF0357_RS08345

10. NAD Synthase (Glutamine-Hydrolysing), EC 6.3.5.1
   ATP + Deamino-NAD+ + L-glutamine + Water => AMP + L-glutamate + proton + Nicotinamide adenine dinucleotide + Diphosphate  (cytosol)
   Genes: HMPREF0357_RS08345

11. Nicotinate-nucleotide dimethylbenzimidazole phosphoribosyltransferase, EC 2.4.2.21
   5,6-Dimethylbenzimidazole + Nicotinate D-ribonucleotide => N1-(5-Phospho-alpha-D-ribosyl)-5,6-dimethylbenzimidazole + proton + Nicotinate  (cytosol)

12. nucleotide phosphatase, EC 2.4.2.1
   proton + Nicotinate + alpha-D-Ribose 1-phosphate <=> Nicotinate D-ribonucleoside + hydrogenphosphate  (cytosol)
   Genes: HMPREF0357_RS05285

13. Nicotinate D-Ribonucleotide Phosphohydrolase, EC 3.1.3.-, 3.1.3.5
   Water + Nicotinate D-ribonucleotide => Nicotinate D-ribonucleoside + hydrogenphosphate  (cytosol)
   Genes: HMPREF0357_RS06245 or HMPREF0357_RS07480

Subsystem: NAD metabolism